Organism: Canis lupus familiaris

Receptors in cell-cell communication lists:
LTBR: listed by ConnectomeDB2025; inferred from the human pair; PMID 7594541
TNFRSF14: listed by ConnectomeDB2025; inferred from the human pair; PMID 9462508
TNFRSF1A: listed by ConnectomeDB2025; inferred from the human pair; PMID 8387891
TNFRSF1B: listed by ConnectomeDB2025; inferred from the human pair; PMID 8123048

Ligand: LTA
Protein name: Lymphotoxin-alpha